Organism: Hyphomicrobium denitrificans 1NES1. Proteins placed by automatic annotation (unreviewed entries).

Member: 4-hydroxybenzoate polyprenyltransferase (EC 2.5.1.39). Genes: ubiA (HYPDE_36513, N0B5Z5)
  all-trans-octaprenyl diphosphate + 4-hydroxybenzoate = 4-hydroxy-3-(all-trans-octaprenyl)benzoate + diphosphate [RHEA:27782]
Member: 2-methoxy-6-polyprenyl-1,4-benzoquinol methylase (EC 2.1.1.201); demethylmenaquinone methyltransferase (EC 2.1.1.163). Genes: ubiE (HYPDE_41823, N0BHY4)
  a 2-methoxy-6-(all-trans-polyprenyl)benzene-1,4-diol + S-adenosyl-L-methionine = a 5-methoxy-2-methyl-3-(all-trans-polyprenyl)benzene-1,4-diol + S-adenosyl-L-homocysteine + H(+) [RHEA:28286]
  a 2-demethylmenaquinol + S-adenosyl-L-methionine = a menaquinol + S-adenosyl-L-homocysteine + H(+) [RHEA:42640]
Member: 3-demethylubiquinol 3-O-methyltransferase (EC 2.1.1.64); 2-polyprenyl-6-hydroxyphenol methylase (EC 2.1.1.222). Genes: ubiG (HYPDE_41708, N0B8U1)
  a 3-demethylubiquinol + S-adenosyl-L-methionine = a ubiquinol + S-adenosyl-L-homocysteine + H(+) [RHEA:44380]
  a 3-(all-trans-polyprenyl)benzene-1,2-diol + S-adenosyl-L-methionine = a 2-methoxy-6-(all-trans-polyprenyl)phenol + S-adenosyl-L-homocysteine + H(+) [RHEA:31411]
Other members. Genes: HYPDE_30223 (N0B2H6), ubiV (HYPDE_25413, N0B3H5), ubiU (HYPDE_25408, N0B892), HYPDE_41813 (N0B8V4), HYPDE_39898 (N0B9E6)

Pathway: ubiquinone biosynthesis (cofactor biosynthesis) in Hyphomicrobium denitrificans 1NES1.
